Organism: Trichogramma brassicae. Proteins placed by automatic annotation (unreviewed entries).

Member: 3-hydroxyisobutyrate dehydrogenase (EC 1.1.1.31). Genes: TBRA_LOCUS2633 (A0A6H5I0D9)
  3-hydroxy-2-methylpropanoate + NAD(+) = 2-methyl-3-oxopropanoate + NADH + H(+) [RHEA:17681]
Member: 3-hydroxyisobutyryl-CoA hydrolase (EC 3.1.2.4). Genes: TBRA_LOCUS7104 (A0A6H5IFD8)
  3-hydroxy-2-methylpropanoyl-CoA + H2O = 3-hydroxy-2-methylpropanoate + CoA + H(+) [RHEA:20888]

Pathway: L-valine degradation (amino-acid degradation) in Trichogramma brassicae.
